Organism: Zoysia japonica ssp. nagirizaki
Source: MapMan bin assignment (PLAZA 5.0)

Genes assigned to this bin (1):
- Zjn_sc00003.1.g08970.1.sm.mkhc

MapMan bin: RNA biosynthesis > RNA polymerase II-dependent transcription > transcription elongation > ELONGATOR transcription elongation complex > component ELP5
Identifier: 15.3.5.2.5
Parent bin: RNA biosynthesis > RNA polymerase II-dependent transcription > transcription elongation > ELONGATOR transcription elongation complex
